Organism: Papilio machaon. Proteins placed by automatic annotation (unreviewed entries).

Sub-pathway: serotonin from L-tryptophan
Step 1 of 2: tryptophan 5-monooxygenase (EC 1.14.16.4). Genes: RR48_15287 (A0A194QZX5)
  (6R)-L-erythro-5,6,7,8-tetrahydrobiopterin + L-tryptophan + O2 = 5-hydroxy-L-tryptophan + (4aS,6R)-4a-hydroxy-L-erythro-5,6,7,8-tetrahydrobiopterin [RHEA:16709]

Pathway: serotonin biosynthesis (aromatic compound metabolism) in Papilio machaon.
